MapMan bin: Lipid metabolism > fatty acid biosynthesis > plastidial fatty acid synthase (ptFAS) system > ketoacyl-ACP synthase (ptKAS) activities > ketoacyl-ACP synthase I
Species: Vaccinium macrocarpon
Database: MapMan bin assignment (PLAZA 5.0)
Identifier: 5.1.4.2.1
Parent bin: Lipid metabolism > fatty acid biosynthesis > plastidial fatty acid synthase (ptFAS) system > ketoacyl-ACP synthase (ptKAS) activities

Genes assigned to this bin (2):
- vmacro11542
- vmacro12801
